Mitochondrial pyruvate metabolism

Organism: Avena sativa
Source: Plant Reactome R-ASA-1119351; GO: pyruvate catabolic process (GO:0042867)

Inferred computationally, by protein orthology, from the curated rice pathway; names of forms and residue numbers follow that pathway's proteins.

Parent pathway: Generation of precursor metabolites and energy

Steps:

Reaction 1: pyruvate + CoA-SH + NAD+ => acetyl-CoA + CO2 + NADH + H+
Equation: PYR + CoA-SH + NAD+ => Ac-CoA + CO2 + NADH + H+
Takes place in: mitochondrial matrix
Catalyst: PDH complex, obsolete pyruvate dehydrogenase activity
Where:
  PYR = pyruvate
  CoA-SH = coenzyme A(4-)
  Ac-CoA = acetyl-CoA(4-)
  PDH complex = complex of 12 LPD E3:FAD complex, 20 PDH E1 heterotetramer, 20 PDH E2 trimer
  LPD E3:FAD complex = complex of FAD, Homologues of LPDE3-1 (LOC_OS01G22520.1)
  Homologues of LPDE3-1 (LOC_OS01G22520.1) = any of LPDE3-1 (LOC_OS01G22520.1) (AVESA.00001b.r3.3Ag0001279), LPDE3-1 (LOC_OS01G22520.1) (AVESA.00001b.r3.3Dg0000856)
  PDH E1 heterotetramer = complex of 2 Ghost homologue of PDHE1A, 2 Ghost homologue of PDHE1B, 2 FAD
  PDH E2 trimer = complex of 3 Ghost homologue of PDHE2
Leads on, in another pathway, to: oxaloacetate + acetyl-CoA + H2O => citrate + CoA-SH (in TCA cycle (plant))

Genes (2): AVESA.00001b.r3.3Ag0001279, AVESA.00001b.r3.3Dg0000856